# maker-scaffold01436-augustus-gene-0.28 targets (part 1 of 3)

Organism: Castanea mollissima
Source: PlantRegMap

Genes with the motif in their promoter (4139):
g981, maker-scaffold13828-augustus-gene-0.7, g67322, g8411, g41147, maker-scaffold07681-snap-gene-0.7, g48320, maker-scaffold05135-augustus-gene-0.5, g28527, g30853, g11652, g29501, g22117, g15087, maker-scaffold00334-snap-gene-0.45, g77200, g24653, maker-scaffold16025-snap-gene-0.6, g44210, g32776, g29333, g39584, g72738, g51180, g40886,
g37536, g59832, g12578, g35628, g32646, g56658, g4489, augustus_masked-scaffold10090-abinit-gene-0.1, g4940, g35282, g44050, maker-scaffold09667-augustus-gene-0.8, snap_masked-scaffold12934-abinit-gene-0.7, g33424, g33575, g72195, g49410, g46184, g61435, g22643, maker-scaffold00038-augustus-gene-0.37, g57007, augustus_masked-scaffold16070-abinit-gene-0.0, g43910, maker-scaffold22839-snap-gene-0.4,
g24126, g61380, g35007, augustus_masked-scaffold00263-abinit-gene-0.3, maker-scaffold00105-snap-gene-0.43, g45543, g36816, g68741, g52126, g45855, snap_masked-scaffold21023-abinit-gene-0.1, g70250, g42973, g69829, g24932, g14615, g63760, g24199, maker-scaffold09146-snap-gene-0.8, g58076, g1038, g14521, g22217, maker-scaffold11971-augustus-gene-0.6, g47176,
snap_masked-scaffold01386-abinit-gene-0.32, g21162, maker-scaffold06614-snap-gene-0.17, g3413, maker-scaffold02119-snap-gene-0.34, g26690, g52101, g4897, g25424, g47034, g63335, augustus_masked-scaffold20043-abinit-gene-0.1, g60607, g3867, maker-scaffold01728-augustus-gene-0.23, g72582, maker-scaffold09494-snap-gene-0.11, g8088, g24141, g38906, g62952, g27319, g2314, g2317, g69169,
g3667, g45656, g46697, g64234, g11832, g59184, g35177, g10480, maker-scaffold12031-snap-gene-0.8, maker-scaffold01265-snap-gene-0.37, g41880, g22790, g55235, g55187, snap_masked-scaffold04371-abinit-gene-0.9, g76166, snap_masked-scaffold04915-abinit-gene-0.3, g55493, g54093, maker-scaffold01105-augustus-gene-0.41, g44109, g57378, g34828, maker-scaffold01642-snap-gene-0.39, g14334,
g49207, g5857, g14217, g20872, g57447, g40967, g76260, g41103, g68951, g17914, g18208, g52533, g28498, maker-scaffold04889-augustus-gene-0.25, g35494, g9668, g35043, maker-scaffold05416-augustus-gene-0.15, snap_masked-scaffold01925-abinit-gene-0.26, g25238, g13606, g6945, g18962, g25569, g52267,
g56014, g8872, g41188, g4780, g58255, g15487, g9449, g40021, g28946, snap_masked-scaffold39606-abinit-gene-0.1, g25684, g33413, g66830, maker-scaffold05670-snap-gene-0.24, g51675, g56258, maker-scaffold16983-augustus-gene-0.9, g42941, g68472, g56796, g47979, g64730, g65201, g26348, g37486,
maker-scaffold01162-augustus-gene-0.22, g44718, g40668, g13300, g52839, maker-scaffold02960-snap-gene-0.18, maker-scaffold00347-snap-gene-0.39, g73307, g37985, maker-scaffold05842-snap-gene-0.14, snap_masked-scaffold07556-abinit-gene-0.1, g6430, g68609, g35074, g71531, maker-scaffold21850-snap-gene-0.9, maker-scaffold09425-augustus-gene-0.9, g19791, g6514, g15955, g25415, g54549, g47695, g47579, g44674,
g17994, g63105, g59828, g75483, g33917, maker-scaffold26228-snap-gene-0.4, g54319, g1844, g65446, g11078, g39969, g57808, g11725, g42909, g48417, g57504, maker-scaffold05551-snap-gene-0.14, g74463, g24893, g29914, g43772, g5325, g34346, g200, g53374,
g54986, g42804, g304, maker-scaffold00267-snap-gene-1.14, g40420, g55698, g7362, g63933, g4188, g11454, g32113, g52469, maker-scaffold00446-augustus-gene-0.31, g43271, augustus_masked-scaffold04905-abinit-gene-0.3, maker-scaffold00670-augustus-gene-0.38, g74429, g71926, augustus_masked-scaffold24684-abinit-gene-0.0, augustus_masked-scaffold04327-abinit-gene-0.3, g32817, g30390, g8514, maker-scaffold02121-augustus-gene-0.22, g66257,
g4917, g45975, maker-scaffold03561-augustus-gene-0.17, maker-scaffold11465-augustus-gene-0.12, g19802, g47514, g12467, maker-scaffold00811-snap-gene-0.43, g14806, maker-scaffold00211-augustus-gene-0.40, maker-scaffold01609-snap-gene-0.41, maker-scaffold02104-augustus-gene-0.30, g65535, g57557, g18747, g34758, maker-scaffold00848-snap-gene-0.40, augustus_masked-scaffold00416-abinit-gene-1.5, g23566, g45931, g56275, g3823, g31228, g78910, g50397,
snap_masked-scaffold36870-abinit-gene-0.2, snap_masked-scaffold01117-abinit-gene-0.27, g27841, g20295, g28612, maker-scaffold12445-augustus-gene-0.9, g56617, maker-scaffold04412-snap-gene-0.20, g68990, g64311, g35820, maker-scaffold17585-snap-gene-0.5, maker-scaffold10758-snap-gene-0.12, g66050, maker-scaffold04737-augustus-gene-0.23, g71788, g5482, maker-scaffold10002-snap-gene-0.9, g30845, maker-scaffold00188-snap-gene-0.46, g22717, g33772, g46262, maker-scaffold07494-snap-gene-0.16, g13576,
g30954, g17733, g64235, g44977, g11133, g38634, g35789, g55480, maker-scaffold01155-snap-gene-0.34, maker-scaffold09001-snap-gene-0.14, g77230, g7336, g45176, g7048, maker-scaffold00196-augustus-gene-0.24, g24937, g74813, g9381, g13263, g56498, augustus_masked-scaffold01387-abinit-gene-0.2, g71983, g45055, g7973, maker-scaffold00102-snap-gene-0.16,
g37592, g72173, g31750, g54491, g59618, g22675, g26914, g36327, g76310, g9638, maker-scaffold16284-augustus-gene-0.3, g27683, g15763, g5784, g64359, maker-scaffold31775-snap-gene-0.3, g60580, g70216, g7599, g10787, g53982, g41959, g48406, g74406, g56595,
g60638, snap_masked-scaffold02669-abinit-gene-0.12, g59230, g16627, g19224, augustus_masked-scaffold00570-abinit-gene-0.0, g7852, g9309, maker-scaffold26381-snap-gene-0.0, g59095, g52877, g11436, g5891, augustus_masked-scaffold02385-abinit-gene-0.6, g19217, g51484, g1436, maker-scaffold07571-snap-gene-0.12, snap_masked-scaffold11056-abinit-gene-0.9, g78164, g79286, g43848, g4359, g58231, g42435,
maker-scaffold01231-snap-gene-0.23, g41433, g56585, g45843, g62963, g22544, maker-scaffold02544-augustus-gene-0.20, g56523, g45564, augustus_masked-scaffold00732-abinit-gene-0.2, maker-scaffold18060-augustus-gene-0.1, g12908, g28794, g804, g6749, g61227, g16728, g41233, g29901, g35522, g49916, g74595, g70450, maker-scaffold27624-snap-gene-0.2, g40847,
g42314, maker-scaffold00653-snap-gene-0.49, g41510, augustus_masked-scaffold02416-abinit-gene-0.1, g74706, maker-scaffold12591-augustus-gene-0.5, maker-scaffold02524-augustus-gene-0.18, g5618, g8683, g12667, maker-scaffold01155-augustus-gene-0.29, g53069, maker-scaffold02374-augustus-gene-0.21, g26743, maker-scaffold01436-snap-gene-0.33, g76705, g55728, g53596, g5983, g5861, g14358, g34232, g20444, g2981, g49255,
g62174, g40410, g24399, g65885, g45433, g63253, g46235, g8092, g57332, maker-scaffold03960-snap-gene-0.31, maker-scaffold01228-snap-gene-0.69, augustus_masked-scaffold02529-abinit-gene-0.2, maker-scaffold00017-snap-gene-2.30, g40700, g16813, g37646, g64826, g27, maker-scaffold13565-augustus-gene-0.5, g72574, g38126, snap_masked-scaffold09034-abinit-gene-0.2, g51521, g39351, g69275,
g3991, g9246, maker-scaffold10986-snap-gene-0.11, g3895, g24535, g44319, g36541, g292, g14518, g754, g46833, g67891, g51526, g33955, g3721, g67447, g21716, g71729, maker-scaffold02659-snap-gene-0.28, g72187, g39425, g32064, g8561, maker-scaffold02650-snap-gene-0.25, snap_masked-scaffold01134-abinit-gene-0.30,
g48033, g51940, g44212, augustus_masked-scaffold14222-abinit-gene-0.0, g35744, g24437, g50342, g69172, g20471, g2282, g68573, snap_masked-scaffold19762-abinit-gene-0.1, g21741, g16142, g61941, g35455, g17612, g53212, g60768, g32728, g42534, maker-scaffold10692-snap-gene-0.12, maker-scaffold00225-snap-gene-0.50, maker-scaffold03405-snap-gene-0.25, maker-scaffold39734-augustus-gene-0.2,
g60043, maker-scaffold13824-snap-gene-0.10, g39066, g28844, g41714, augustus_masked-scaffold05933-abinit-gene-0.1, g38755, g13280, g16181, g74036, g28330, g5653, g35627, maker-scaffold02248-augustus-gene-0.35, g34431, g45622, g43458, maker-scaffold03184-snap-gene-0.22, g32911, g40973, g60272, g52761, augustus_masked-scaffold00711-abinit-gene-0.5, g74278, g80179,
g29304, augustus_masked-scaffold27127-abinit-gene-0.0, g26411, maker-scaffold11132-augustus-gene-0.9, g5654, augustus_masked-scaffold01231-abinit-gene-0.4, g3393, g15974, maker-scaffold02081-augustus-gene-0.35, snap_masked-scaffold01258-abinit-gene-0.29, maker-scaffold19472-augustus-gene-0.2, g43485, g65393, g39409, g19906, g54391, augustus_masked-scaffold00031-abinit-gene-0.5, g36072, g37463, g45298, g18299, g20365, g55096, g49747, g72317,
maker-scaffold00202-augustus-gene-1.17, g29582, maker-scaffold04722-snap-gene-0.19, g67457, maker-scaffold02231-augustus-gene-0.23, g70323, g597, g48581, g53376, g13045, augustus_masked-scaffold10650-abinit-gene-0.3, g44488, maker-scaffold06585-snap-gene-0.10, g10923, g55082, snap_masked-scaffold40299-abinit-gene-0.2, maker-scaffold00668-snap-gene-0.46, g55140, augustus_masked-scaffold06539-abinit-gene-0.0, g24398, maker-scaffold01674-augustus-gene-0.31, g77492, g21587, g667, g38807,
g49070, g8229, g55321, maker-scaffold11501-snap-gene-0.17, maker-scaffold02784-augustus-gene-0.30, g16960, augustus_masked-scaffold01678-abinit-gene-0.2, g29372, g61479, g21327, g51603, g11982, g67904, g4396, g20882, g1025, maker-scaffold01555-augustus-gene-0.24, maker-scaffold03365-snap-gene-0.25, g66767, augustus_masked-scaffold00134-abinit-gene-1.1, maker-scaffold09199-snap-gene-0.13, g17963, g4470, g3162, g18901,
g25689, g29866, maker-scaffold00678-augustus-gene-0.21, g20916, maker-scaffold00333-snap-gene-0.35, g62002, g55348, g22470, g55085, maker-scaffold06449-snap-gene-0.20, g9921, g57048, g37023, g48301, g51524, augustus_masked-scaffold04674-abinit-gene-0.5, maker-scaffold06690-augustus-gene-0.5, g21956, g77642, g16671, g55548, g48635, g54636, g66685, g1649,
g14833, g39726, g24504, g3216, g27822, g54032, g55998, g38193, g62970, g4977, g12049, g59519, g30272, g922, g54894, maker-scaffold21625-snap-gene-0.5, maker-scaffold22364-augustus-gene-0.7, g76339, g47071, g47367, g8798, g59163, g22382, snap_masked-scaffold00445-abinit-gene-1.16, g66765,
g69274, g8857, maker-scaffold09142-snap-gene-0.8, augustus_masked-scaffold00076-abinit-gene-0.19, maker-scaffold32505-snap-gene-0.2, g24357, g56004, g56421, g46768, g53358, g38223, g22377, augustus_masked-scaffold08436-abinit-gene-0.0, g50923, g56626, snap_masked-scaffold00551-abinit-gene-1.13, g71917, g69774, g43052, maker-scaffold02536-augustus-gene-0.19, g52746, g20805, maker-scaffold14953-snap-gene-0.3, g15090, g63687,
g92, maker-scaffold06446-augustus-gene-0.6, maker-scaffold19990-snap-gene-0.6, augustus_masked-scaffold12391-abinit-gene-0.0, g49185, g45465, g42023, g64337, g35207, g392, g30834, g34168, g10163, augustus_masked-scaffold01733-abinit-gene-0.0, g47223, maker-scaffold21413-augustus-gene-0.6, augustus_masked-scaffold05012-abinit-gene-0.0, g56483, g48777, g27716, g10030, g6915, g50344, g2410, maker-scaffold00213-augustus-gene-0.30,
g35774, g1350, g37074, g16157, g26108, augustus_masked-scaffold08286-abinit-gene-0.0, maker-scaffold02397-snap-gene-0.31, maker-scaffold14140-augustus-gene-0.5, maker-scaffold02621-augustus-gene-0.19, g23879, g16759, g44628, g8944, g22540, g38055, g28811, g67240, g11171, g50213, g73811, g29910, g64247, g56273, augustus_masked-scaffold07760-abinit-gene-0.2, g54238,
g77379, g47238, g64030, g2051, g24431, augustus_masked-scaffold03328-abinit-gene-0.6, g43752, g71588, g15744, g54311, maker-scaffold00064-augustus-gene-0.30, maker-scaffold00819-augustus-gene-0.46, g64835, g36905, g75566, maker-scaffold04163-snap-gene-0.27, g66732, snap_masked-scaffold06044-abinit-gene-0.13, g60094, maker-scaffold01271-augustus-gene-0.43, maker-scaffold00086-snap-gene-1.59, g6977, maker-scaffold10872-snap-gene-0.10, g61061, g37078,
g47795, g57624, g45657, g20690, snap_masked-scaffold10806-abinit-gene-0.2, maker-scaffold01093-snap-gene-0.32, g29788, g16149, augustus_masked-scaffold06448-abinit-gene-0.1, g40385, maker-scaffold09141-snap-gene-0.8, g40342, g45772, g21646, g18292, g56522, g41715, g24668, g32207, g7389, g44111, maker-scaffold09259-snap-gene-0.8, g50337, g56764, g48972,
maker-scaffold28713-snap-gene-0.2, augustus_masked-scaffold06488-abinit-gene-0.1, g4388, maker-scaffold20253-augustus-gene-0.7, maker-scaffold14796-snap-gene-0.5, maker-scaffold02077-augustus-gene-0.42, g42874, augustus_masked-scaffold00165-abinit-gene-1.1, augustus_masked-scaffold16768-abinit-gene-0.1, g55636, g29825, g63664, g51641, g71096, g47582, g51124, g49533, g47831, g48553, maker-scaffold09823-augustus-gene-0.10, g47954, g10655, maker-scaffold16891-augustus-gene-0.2, g42427, maker-scaffold02994-augustus-gene-0.11,
g6566, g25326, snap_masked-scaffold07254-abinit-gene-0.5, maker-scaffold15419-snap-gene-0.3, maker-scaffold05712-augustus-gene-0.11, maker-scaffold12150-snap-gene-0.9, g63150, maker-scaffold02062-augustus-gene-0.31, maker-scaffold08608-snap-gene-0.17, g49736, g41140, g3832, g5978, g53430, maker-scaffold02629-snap-gene-0.17, snap_masked-scaffold06163-abinit-gene-0.13, g50662, g36111, g51303, maker-scaffold02322-augustus-gene-0.45, snap_masked-scaffold08096-abinit-gene-0.14, g41761, maker-scaffold00230-augustus-gene-1.26, g4720, g57471,
maker-scaffold07146-snap-gene-0.14, g6089, maker-scaffold00229-augustus-gene-0.42, g36545, g63079, g41238, g25670, g36131, maker-scaffold15915-snap-gene-0.4, g3824, g62082, g1083, g49607, g40696, g19275, g48143, g54548, g59439, g45395, g15770, g34538, g78543, g26117, g63671, g63769,
g54593, g56205, g9391, g29037, g50883, g320, maker-scaffold01244-snap-gene-0.47, g62054, g14681, snap_masked-scaffold00222-abinit-gene-1.19, maker-scaffold01281-snap-gene-0.37, g63867, g65771, g17919, g66568, g48158, g74231, g27852, g2021, g21589, g20675, g30381, g53316, maker-scaffold05071-snap-gene-0.23, g50580,
g22105, g6534, g22551, g6395, g30190, maker-scaffold02946-snap-gene-0.18, maker-scaffold00945-snap-gene-0.40, g2203, maker-scaffold00194-snap-gene-0.40, g66583, g38730, g44149, g44093, g8687, snap_masked-scaffold10036-abinit-gene-0.11, g2162, g895, augustus_masked-scaffold27205-abinit-gene-0.1, g62164, g16443, snap_masked-scaffold00205-abinit-gene-1.17, g33518, g6394, g18324, g53816,
g21640, maker-scaffold02203-augustus-gene-0.24, g56064, g38231, g59909, maker-scaffold00268-snap-gene-0.41, g34785, g73992, augustus_masked-scaffold00870-abinit-gene-0.7, maker-scaffold09218-snap-gene-0.11, g12113, g2225, maker-scaffold07241-augustus-gene-0.11, g14983, maker-scaffold05337-snap-gene-0.16, g32499, g57781, g25434, g76392, g47522, g68200, g583, g58727, g57644, g13669,
g23400, g47762, g17732, g19933, g35227, augustus_masked-scaffold11639-abinit-gene-0.0, maker-scaffold02361-augustus-gene-0.13, maker-scaffold00586-augustus-gene-0.44, g36754, g42574, g70793, g40091, snap_masked-scaffold00233-abinit-gene-1.21, g71283, g8043, g13463, g29004, g62332, g20993, g22742, g28068, g67653, g2714, g10969, maker-scaffold04049-snap-gene-0.25,
maker-scaffold08041-snap-gene-0.7, snap_masked-scaffold26012-abinit-gene-0.1, g3587, g36448, maker-scaffold01099-augustus-gene-0.43, augustus_masked-scaffold00483-abinit-gene-1.2, g21762, g12734, maker-scaffold00137-augustus-gene-0.27, g41823, g40434, g69281, maker-scaffold04662-augustus-gene-0.23, g29065, g35093, maker-scaffold05176-augustus-gene-0.6, g69307, maker-scaffold24938-snap-gene-0.5, g9092, g67877, maker-scaffold06398-snap-gene-0.13, augustus_masked-scaffold08554-abinit-gene-0.2, g25548, g29699, g22780,
augustus_masked-scaffold04989-abinit-gene-0.11, g2971, g48917, g35834, g16224, g59684, g56419, augustus_masked-scaffold00623-abinit-gene-0.0, g33443, g18214, g20651, g37883, maker-scaffold00779-augustus-gene-0.32, augustus_masked-scaffold23821-abinit-gene-0.1, g24188, g20491, g18457, g59788, g11739, g26353, g58540, g2889, g69470, augustus_masked-scaffold00208-abinit-gene-0.2, g31322,
maker-scaffold16973-snap-gene-0.9, maker-scaffold00805-augustus-gene-0.57, maker-scaffold00503-snap-gene-1.17, g71637, g36656, g22672, g54115, g42406, snap_masked-scaffold20659-abinit-gene-0.4, g9648, g46234, g13345, maker-scaffold00122-snap-gene-0.44, g66560, g22954, g64951, g31882, maker-scaffold02699-augustus-gene-0.15, maker-scaffold00301-snap-gene-1.21, g2241, maker-scaffold04435-snap-gene-0.21, maker-scaffold00060-snap-gene-1.69, g60168, maker-scaffold11174-snap-gene-0.10, g10795,
g39372, g45495, g78973, g7243, maker-scaffold03709-augustus-gene-0.14, maker-scaffold00503-augustus-gene-0.39, maker-scaffold01613-snap-gene-0.43, maker-scaffold02536-snap-gene-0.21, g10761, g53315, g17878, g14908, g72791, g21054, g51799, g6025, augustus_masked-scaffold27540-abinit-gene-0.0, g38036, augustus_masked-scaffold17248-abinit-gene-0.2, g67275, maker-scaffold00496-augustus-gene-0.22, maker-scaffold02896-snap-gene-0.29, g43948, maker-scaffold09624-snap-gene-0.12, g36218,
g8247, g59732, maker-scaffold00891-augustus-gene-0.33, g25313, g4975, g52067, maker-scaffold06002-snap-gene-0.21, snap_masked-scaffold15949-abinit-gene-0.5, g33761, g78920, g52573, snap_masked-scaffold08420-abinit-gene-0.11, g71103, g57178, g3926, g40106, maker-scaffold06208-augustus-gene-0.15, snap_masked-scaffold10615-abinit-gene-0.4, g78547, g67133, g78988, g37667, snap_masked-scaffold00453-abinit-gene-0.11, g18199, g50969,
g72368, maker-scaffold09592-augustus-gene-0.6, g23820, g61778, augustus_masked-scaffold05120-abinit-gene-0.6, g4602, g9090, g10256, g58425, g44183, augustus_masked-scaffold07842-abinit-gene-0.0, g17341, g1114, g37359, augustus_masked-scaffold12874-abinit-gene-0.1, g57197, g52121, g26547, g54090, maker-scaffold00152-snap-gene-1.26, g9655, g19348, g71874, maker-scaffold00414-snap-gene-0.36, g16713,
g14496, maker-scaffold01628-augustus-gene-0.24, g68955, g66796, snap_masked-scaffold01942-abinit-gene-0.22, g58191, g25131, g50402, g25320, g24458, maker-scaffold04202-augustus-gene-0.8, g6387, g729, augustus_masked-scaffold04611-abinit-gene-0.3, g4865, g55313, maker-scaffold02374-augustus-gene-0.19, g685, g17559, g16320, g44611, g2978, g77969, g38547, g6020,
g72679, g13147, g40120, g20586, g26230, g54299, g54992, g64207, snap_masked-scaffold04659-abinit-gene-0.6, g55132, maker-scaffold08320-augustus-gene-0.13, g28745, maker-scaffold10918-snap-gene-0.10, g41987, augustus_masked-scaffold08911-abinit-gene-0.0, maker-scaffold00526-snap-gene-0.43, g63179, g65459, g34312, maker-scaffold02661-snap-gene-0.22, g32734, g80217, augustus_masked-scaffold01879-abinit-gene-0.1, g33971, g38512,
g73948, g13680, g26251, augustus_masked-scaffold06989-abinit-gene-0.0, g79560, maker-scaffold07980-snap-gene-0.16, g31421, g41807, g45901, g7233, g67446, g73547, g26002, g43589, g35307, g54760, g64883, g30691, g4200, g39060, maker-scaffold05420-snap-gene-0.12, g33412, g78952, g45035, g6391,
maker-scaffold14507-augustus-gene-0.7, g46735, g29458, g65158, g25129, g70838, g65755, g23342, augustus_masked-scaffold10282-abinit-gene-0.0, g68805, g15263, g1068, g14987, g39028, g30623, g28417, g24006, g2197, g63724, g64804, g24785, g20172, g39360, maker-scaffold01471-snap-gene-0.19, g8925,
g33437, g62647, g14073, g59703, g68612, g47555, g69919, augustus_masked-scaffold06995-abinit-gene-0.5, g44205, g23913, g52621, g55521, g42744, maker-scaffold02851-augustus-gene-0.23, g30796, g28309, maker-scaffold03265-snap-gene-0.29, g66906, maker-scaffold00630-augustus-gene-0.26, g41180, g33490, g56372, g28750, g1385, g28573,
g17627, g13866, g55755, maker-scaffold01359-snap-gene-0.39, g71484, maker-scaffold28256-augustus-gene-0.2, g67292, augustus_masked-scaffold00596-abinit-gene-0.16, g25106, g10990, g25683, g53057, g60474, augustus_masked-scaffold33771-abinit-gene-0.0, g34066, snap_masked-scaffold11330-abinit-gene-0.3, g31643, g11611, augustus_masked-scaffold00590-abinit-gene-0.5, g13368, maker-scaffold03045-snap-gene-0.23, g11768, g20811, g2050, maker-scaffold01170-snap-gene-0.40,
g22765, maker-scaffold04701-snap-gene-0.17, maker-scaffold01018-snap-gene-0.44, g50192, maker-scaffold15602-augustus-gene-0.2, maker-scaffold01930-augustus-gene-0.26, g3842, g17981, g31884, g17781, g36322, g75444, g6951, augustus_masked-scaffold09283-abinit-gene-0.2, g2066, g4823, g18060, maker-scaffold05257-augustus-gene-0.10, g5935, g17501, g11351, augustus_masked-scaffold11784-abinit-gene-0.2, g47029, g44114, g11618,
g7448, maker-scaffold02115-augustus-gene-0.16, g64903, g44484, augustus_masked-scaffold02485-abinit-gene-0.7, g45054, maker-scaffold00909-augustus-gene-0.32, g41305, maker-scaffold02544-snap-gene-0.22, g73080, g10916, augustus_masked-scaffold06152-abinit-gene-0.6, g47371, maker-scaffold06940-augustus-gene-0.7, g27815, g1929, g18563, g56102, g35073, g47681, augustus_masked-scaffold00664-abinit-gene-0.9, maker-scaffold06823-augustus-gene-0.12, maker-scaffold03006-augustus-gene-0.27, g801, g31552,
g64542, g57123, g59364, maker-scaffold00271-snap-gene-1.21, g57600, g3618, g8959, g15853, maker-scaffold08289-snap-gene-0.13, g4353, maker-scaffold01009-augustus-gene-0.43, g1590, g31902, g67468, g27004, maker-scaffold01702-augustus-gene-0.39, g1252, g5955, maker-scaffold03292-augustus-gene-0.14, g68021, g47643, g2422, g21328, g21341, g18785,
g76714, g41273, g63377, maker-scaffold04757-snap-gene-0.18, g34195, g64548, g22651, g7788, maker-scaffold00805-snap-gene-0.63, g75452, g49842, augustus_masked-scaffold23357-abinit-gene-0.1, g34345, g16702, g41820, g22432, g47692, g34565, g868, g50953, maker-scaffold15693-augustus-gene-0.4, g11173, g16025, g18484, maker-scaffold00297-augustus-gene-0.37
